RNA biosynthesis > transcriptional regulation > transcription factor (C2H2-ZF)
Ananas comosus, MapMan bin assignment (PLAZA 5.0)

Identifier: 15.5.15
Parent bin: RNA biosynthesis > transcriptional regulation

Genes assigned to this bin (87):
Aco000791, Aco000841, Aco000982, Aco001390, Aco001482, Aco002635, Aco003533, Aco004240, Aco004479, Aco006704, Aco006872, Aco008256, Aco008508, Aco008552, Aco009921, Aco010929, Aco010971, Aco011042, Aco011044, Aco011718, Aco012134, Aco012136, Aco012363, Aco012809, Aco012999,
Aco013397, Aco013415, Aco014032, Aco014163, Aco014218, Aco014244, Aco017789, Aco020656, Aco025568, Aco026468, Aco028349, Aco031446, Aco031656, Aco031844, LOC109703738, LOC109706884, LOC109707339, LOC109707441, LOC109707867, LOC109707981, LOC109708162, LOC109708244, LOC109708254, LOC109708494, LOC109708684,
LOC109708718, LOC109709043, LOC109709599, LOC109710088, LOC109711295, LOC109711658, LOC109712392, LOC109712429, LOC109712697, LOC109712896, LOC109713920, LOC109714254, LOC109715084, LOC109715626, LOC109717281, LOC109717596, LOC109719625, LOC109720008, LOC109721106, LOC109721431, LOC109721504, LOC109721655, LOC109723251, LOC109724055, LOC109724515,
LOC109724611, LOC109724705, LOC109724847, LOC109724892, LOC109725609, LOC109726128, LOC109727114, LOC109727340, LOC109727842, LOC109728225, LOC109728911, LOC109728997
